CDP-diacylglycerol biosynthesis in Zavarzinia aquatilis

Class: Phospholipid metabolism. Proteins placed by automatic annotation (unreviewed entries).

Sub-pathway: CDP-diacylglycerol from sn-glycerol 3-phosphate
Step 3 of 3: phosphatidate cytidylyltransferase (EC 2.7.7.41). Genes: DKG74_02410 (A0A317EKV0)
  a 1,2-diacyl-sn-glycero-3-phosphate + CTP + H(+) = a CDP-1,2-diacyl-sn-glycerol + diphosphate [RHEA:16229]
